Organism: Zea mays
Source: MapMan bin assignment (PLAZA 5.0)

Genes assigned to this bin (2):
- LOC541708 (eucaryotic initiation factor 7)
- LOC100284181 (uncharacterized LOC100284181)

MapMan bin: Protein biosynthesis > translation initiation > mRNA loading > eIF-iso4F unwinding complex > component eIF-iso4E
Identifier: 17.4.2.4.1
Parent bin: Protein biosynthesis > translation initiation > mRNA loading > eIF-iso4F unwinding complex
